Organism: Dioscorea dumetorum
Source: MapMan bin assignment (PLAZA 5.0)

Genes assigned to this bin (2):
- DDU102G0064
- DDU052G0007

MapMan bin: Nutrient uptake > nitrogen assimilation > nitrate uptake system > signalling factor (NRG2)
Identifier: 25.1.2.2
Parent bin: Nutrient uptake > nitrogen assimilation > nitrate uptake system
